Ligand: LOC710487
Organism: Macaca mulatta

Receptors in cell-cell communication lists:
- IFNAR1: listed by ConnectomeDB2025; inferred from the human pair; PMID 21856167
- IFNAR2: listed by ConnectomeDB2025; inferred from the human pair; PMID 21856167